One subsystem of Path2Models BMID000000142187, a genome-scale metabolic model of Clavibacter michiganensis subsp. nebraskensis NCPPB 2581: 23 reactions and 36 genes.
The model assigns no subsystems; reactions are grouped by the KEGG pathway of their KEGG reaction, so a group may be only a fragment of its pathway. Arrows are two-way because the pipeline did not curate directions.

1. D-fructose-1,6-bisphosphate D-glyceraldehyde-3-phosphate-lyase (glycerone-phosphate-forming), EC 4.1.2.13
   D-fructofuranose 1,6-bisphosphate(4-) ⇌ D-glyceraldehyde 3-phosphate + glycerone phosphate  (intracellular)
   Genes: fbaA
   KEGG R01068, R01070

2. ATP:glycerone phosphotransferase, EC 2.7.1.29
   H(+) + ADP + glycerone phosphate ⇌ ATP + glycerone  (intracellular)
   Genes: CMN_RS03600 or dhaL or dhaK
   KEGG R01011

3. ATP:D-fructose-6-phosphate 1-phosphotransferase, EC 2.7.1.11
   H(+) + D-fructofuranose 1,6-bisphosphate(4-) + ADP ⇌ ATP + beta-D-fructofuranose 6-phosphate(2-)  (intracellular)
   Genes: CMN_RS02755 or glpX
   KEGG R00756, R04779

4. D-Fructose-1,6-bisphosphate 1-phosphohydrolase, EC 3.1.3.11
   H2O + D-fructofuranose 1,6-bisphosphate(4-) ⇌ beta-D-fructofuranose 6-phosphate(2-) + phosphate  (intracellular)
   Genes: glpX or CMN_RS02755
   KEGG R00762, R04780

5. D-arabino-hex-3-ulose-6-phosphate isomerase, EC 5.3.1.27
   beta-D-fructofuranose 6-phosphate(2-) ⇌ D-arabino-hex-3-ulose 6-phosphate(2-)  (intracellular)
   Genes: hxlB
   KEGG R05339, R09780

6. D-arabino-hex-3-ulose-6-phosphate formaldehyde-lyase (D-ribulose-5-phosphate-forming), EC 4.1.2.-, 4.1.2.43
   D-ribulose 5-phosphate(2-) + formaldehyde ⇌ D-arabino-hex-3-ulose 6-phosphate(2-)  (intracellular)
   Genes: hxlA
   KEGG R05338

7. 3-Phosphoserine:2-oxoglutarate aminotransferase, EC 2.6.1.52
   2-oxoglutarate + O-phospho-L-serine ⇌ 3-phospho-hydroxypyruvate + L-glutamate  (intracellular)
   Genes: serC
   KEGG R04173

8. 3-Phospho-D-glycerate:NAD+ 2-oxidoreductase, EC 1.1.1.95
   H(+) + NADH(2-) + 3-phospho-hydroxypyruvate ⇌ 3-phospho-D-glycerate + NAD(+)  (intracellular)
   Genes: serA
   KEGG R01513

9. 2-Phospho-D-glycerate 2,3-phosphomutase, EC 5.4.2.1, 5.4.2.4
   3-phospho-D-glycerate ⇌ 2-phospho-D-glycerate  (intracellular)
   Genes: CMN_RS03010 or CMN_RS08340 or CMN_RS09920 or CMN_RS12090 or CMN_RS13245 or CMN_RS13725
   KEGG R01518

10. 2-phospho-D-glycerate hydro-lyase (phosphoenolpyruvate-forming), EC 4.2.1.11
   H2O + phosphoenolpyruvate ⇌ 2-phospho-D-glycerate  (intracellular)
   Genes: eno
   KEGG R00658

11. methanol:NAD+ oxidoreductase, EC 1.1.1.244
   H(+) + NADH(2-) + formaldehyde ⇌ methanol + NAD(+)  (intracellular)
   Genes: CMN_RS03365
   KEGG R00605

12. Methanol:oxygen oxidereductase, EC 1.1.3.13
   hydrogen peroxide + formaldehyde ⇌ methanol + dioxygen  (intracellular)
   Genes: CMN_RS03365
   KEGG R00608

13. methanol:ferricytochrome-c oxidoreductase, EC 1.1.2.7
   2 H(+) + 2 ferrocytochrome c + formaldehyde ⇌ methanol + 2 ferricytochrome c  (intracellular)
   Genes: CMN_RS03365
   KEGG R01146

14. O-phospho-L-serine phosphohydrolase, EC 3.1.3.2, 3.1.3.26, 3.1.3.3, 3.1.3.8
   H2O + O-phospho-L-serine ⇌ L-serine + phosphate  (intracellular)
   Genes: serB
   KEGG R00582

15. 5,10-Methylenetetrahydrofolate:glycine hydroxymethyltransferase, EC 2.1.2.1
   (6R)-5,10-methylenetetrahydrofolate + H2O + glycine ⇌ L-serine + (6S)-5,6,7,8-tetrahydrofolate  (intracellular)
   Genes: glyA or gcvT
   KEGG R00945

16. 5,10-methylenetetrahydromethanopterin:glycine hydroxymethyltransferase, EC 2.1.2.-, 2.1.2.1
   H2O + glycine + 5,10-methylenetetrahydromethanopterin(3-) ⇌ L-serine + 5,6,7,8-tetrahydromethanopterin(3-)  (intracellular)
   Genes: glyA
   KEGG R09099

17. L-Serine:glyoxylate aminotransferase, EC 2.6.1.45
   L-serine + glyoxylate ⇌ glycine + 3-hydroxypyruvate  (intracellular)
   Genes: glyA
   KEGG R00588

18. acetyl-CoA:phosphate acetyltransferase, EC 2.3.1.8
   CoA + acetyl phosphate(2-) ⇌ acetyl-CoA(4-) + phosphate  (intracellular)
   Genes: pta
   KEGG R00230

19. Acetate:CoA ligase (AMP-forming), EC 6.2.1.1
   diphosphate(3-) + AMP + acetyl-CoA(4-) ⇌ CoA + acetate + ATP  (intracellular)
   Genes: acs or acs or CMN_RS09465
   KEGG R00235

20. ATP:acetate phosphotransferase, EC 2.7.2.1, 2.7.2.15
   acetyl phosphate(2-) + ADP ⇌ acetate + ATP  (intracellular)
   Genes: CMN_RS00455 or CMN_RS04175
   KEGG R00315

21. pyruvate:ferredoxin 2-oxidoreductase (CoA-acetylating), EC 1.2.7.-, 1.2.7.1
   H(+) + CO(2) + reduced ferredoxin + acetyl-CoA(4-) ⇌ CoA + oxidized ferredoxin + pyruvate  (intracellular)
   Genes: CMN_RS04650 or CMN_RS05380 or aceE or lpdA or CMN_RS14350 or CMN_RS14355 or CMN_RS14360
   KEGG R01196

22. ATP:pyruvate,water phosphotransferase, EC 2.7.9.2
   H2O + pyruvate + ATP ⇌ 2 H(+) + AMP + phosphoenolpyruvate + phosphate  (intracellular)
   Genes: pyk
   KEGG R00199

23. phosphate:oxaloacetate carboxy-lyase (adding phosphate;phosphoenolpyruvate-forming), EC 4.1.1.31
   H(+) + oxaloacetate + phosphate ⇌ CO(2) + H2O + phosphoenolpyruvate  (intracellular)
   Genes: CMN_RS01645 or CMN_RS07125
   KEGG R00345

Genes: fbaA, eno, CMN_RS03010, CMN_RS08340, CMN_RS09920, CMN_RS12090, CMN_RS13245, CMN_RS13725, CMN_RS02755, glpX, acs, CMN_RS09465, hxlA, hxlB, serA, serC, serB, glyA, gcvT, pta, CMN_RS00455, CMN_RS04175, CMN_RS03600, dhaL, dhaK, CMN_RS01645, CMN_RS07125, CMN_RS03365, CMN_RS04650, CMN_RS05380, aceE, lpdA, CMN_RS14350, CMN_RS14355, CMN_RS14360, pyk

Subsystem: Methane metabolism